Clusters of the STRING functional association network
Organism: Eucalyptus grandis

Mixed, incl. Glycine-zipper domain, and Serine-type endopeptidase inhibitor activity: EUGRSUZ_J02487, EUGRSUZ_H05147, EUGRSUZ_D02074, EUGRSUZ_B01142, EUGRSUZ_A02445
Mostly uncharacterized, incl. Regulation of acylglycerol transport, and HNH endonuclease: EUGRSUZ_K01286, EUGRSUZ_J01027, EUGRSUZ_I02214, EUGRSUZ_H02871, EUGRSUZ_G03170, EUGRSUZ_G03331, EUGRSUZ_F00443, EUGRSUZ_F01803, EUGRSUZ_F02960, A0A059CN17, EUGRSUZ_B00193, EUGRSUZ_B00552, EUGRSUZ_B02145, EUGRSUZ_B03625, EUGRSUZ_A00904
Mixed, incl. Regulation of acylglycerol transport, and Etioplast membrane: EUGRSUZ_K01286, EUGRSUZ_I02214, EUGRSUZ_H02871, EUGRSUZ_G03170, EUGRSUZ_G03331, EUGRSUZ_F01803, EUGRSUZ_F02960, EUGRSUZ_B00193, EUGRSUZ_B02145, EUGRSUZ_B03625
Mixed, incl. Regulation of acylglycerol transport, and Protein CHAPERONE-LIKE PROTEIN OF POR1-like: EUGRSUZ_K01286, EUGRSUZ_I02214, EUGRSUZ_H02871, EUGRSUZ_G03170, EUGRSUZ_B02145
Mixed, incl. HNH endonuclease, and NADH dehydrogenase complex: EUGRSUZ_J01027, EUGRSUZ_F00443, A0A059CN17, EUGRSUZ_B00552, EUGRSUZ_A00904
Mixed, incl. Protein of unknown function DUF3675, and Putative transcription factor GTE, bromodomain: EUGRSUZ_G02211, EUGRSUZ_E00274, EUGRSUZ_C02915, EUGRSUZ_C03790, EUGRSUZ_A01894, EUGRSUZ_A02588
GDSL esterase/lipase GLIP1-5/GLL25, and Ascorbate oxidase homologue, first cupredoxin domain: EUGRSUZ_L00835, EUGRSUZ_L00840, EUGRSUZ_I02144, EUGRSUZ_I02150, EUGRSUZ_I02145, EUGRSUZ_I02152, EUGRSUZ_I02141, EUGRSUZ_I02153, EUGRSUZ_E00723, EUGRSUZ_D01344, EUGRSUZ_C00766, EUGRSUZ_C02701, EUGRSUZ_C04187, EUGRSUZ_A01497, EUGRSUZ_A02679
GDSL esterase/lipase GLIP1-5/GLL25, and ABI family: EUGRSUZ_L00840, EUGRSUZ_I02144, EUGRSUZ_I02150, EUGRSUZ_I02145, EUGRSUZ_I02152, EUGRSUZ_I02141, EUGRSUZ_E00723, EUGRSUZ_C02701, EUGRSUZ_C04187, EUGRSUZ_A02679
GDSL esterase/lipase GLIP1-5/GLL25, and ABI family: EUGRSUZ_I02144, EUGRSUZ_I02141, EUGRSUZ_E00723, EUGRSUZ_C04187, EUGRSUZ_A02679
GDSL esterase/lipase GLIP1-5/GLL25, and Ascorbate oxidase homologue, first cupredoxin domain: EUGRSUZ_L00835, EUGRSUZ_I02153, EUGRSUZ_D01344, EUGRSUZ_C00766, EUGRSUZ_A01497
Mostly uncharacterized, incl. Protein response to low sulfur, and ATG8-interacting protein 1/2: EUGRSUZ_L01980, EUGRSUZ_L00310, EUGRSUZ_K00089, A0A058ZX77, EUGRSUZ_K00422, EUGRSUZ_K00481, EUGRSUZ_K00482, EUGRSUZ_K00530, EUGRSUZ_K01295, EUGRSUZ_K01832, EUGRSUZ_J00455, EUGRSUZ_I01274, EUGRSUZ_I02494, EUGRSUZ_H00930, EUGRSUZ_H00969, EUGRSUZ_H02902, EUGRSUZ_H03183, EUGRSUZ_H03453, EUGRSUZ_H03454, EUGRSUZ_G00759, EUGRSUZ_G01659, EUGRSUZ_G01746, EUGRSUZ_G02934, EUGRSUZ_F00604, EUGRSUZ_F00521, EUGRSUZ_F00523, EUGRSUZ_F00996, EUGRSUZ_F01179, EUGRSUZ_F01219, EUGRSUZ_F01195, EUGRSUZ_F03524, EUGRSUZ_F03715, EUGRSUZ_F04206, EUGRSUZ_E00120, EUGRSUZ_E00288, EUGRSUZ_E00251, EUGRSUZ_E00519, EUGRSUZ_D02304, EUGRSUZ_D02398, EUGRSUZ_C01308, EUGRSUZ_C03636, EUGRSUZ_B00789, EUGRSUZ_B01740, EUGRSUZ_B03344, EUGRSUZ_B03495, EUGRSUZ_B03624, EUGRSUZ_B03464, EUGRSUZ_B03728, EUGRSUZ_B03639, EUGRSUZ_B03883, A0A059DB31, EUGRSUZ_A00614, EUGRSUZ_A00850, EUGRSUZ_A01262, EUGRSUZ_A01491, EUGRSUZ_A02098
Mostly uncharacterized, incl. Protein response to low sulfur, and ATG8-interacting protein 1/2: EUGRSUZ_L01980, EUGRSUZ_L00310, EUGRSUZ_K00089, A0A058ZX77, EUGRSUZ_K00422, EUGRSUZ_K00481, EUGRSUZ_K00482, EUGRSUZ_K00530, EUGRSUZ_K01295, EUGRSUZ_K01832, EUGRSUZ_I02494, EUGRSUZ_H00969, EUGRSUZ_H02902, EUGRSUZ_G00759, EUGRSUZ_G01746, EUGRSUZ_G02934, EUGRSUZ_F00604, EUGRSUZ_F01179, EUGRSUZ_F01219, EUGRSUZ_F01195, EUGRSUZ_F03715, EUGRSUZ_E00120, EUGRSUZ_E00251, EUGRSUZ_E00519, EUGRSUZ_D02304, EUGRSUZ_D02398, EUGRSUZ_C01308, EUGRSUZ_C03636, EUGRSUZ_B00789, EUGRSUZ_B03344, EUGRSUZ_B03624, EUGRSUZ_B03464, EUGRSUZ_B03728, EUGRSUZ_A00614, EUGRSUZ_A01262, EUGRSUZ_A01491
Mixed, incl. Protein response to low sulfur, and MORF/ORRM1/DAG-like: EUGRSUZ_L01980, EUGRSUZ_L00310, A0A058ZX77, EUGRSUZ_K00422, EUGRSUZ_K00481, EUGRSUZ_K00482, EUGRSUZ_K00530, EUGRSUZ_K01832, EUGRSUZ_I02494, EUGRSUZ_G00759, EUGRSUZ_G02934, EUGRSUZ_F01179, EUGRSUZ_F01219, EUGRSUZ_F01195, EUGRSUZ_F03715, EUGRSUZ_E00251, EUGRSUZ_D02398, EUGRSUZ_C01308, EUGRSUZ_C03636, EUGRSUZ_B00789, EUGRSUZ_B03624, EUGRSUZ_B03728, EUGRSUZ_A01262, EUGRSUZ_A01491
Mixed, incl. Protein response to low sulfur, and Metallothionein: EUGRSUZ_L01980, EUGRSUZ_L00310, A0A058ZX77, EUGRSUZ_K00422, EUGRSUZ_K00481, EUGRSUZ_K00482, EUGRSUZ_K00530, EUGRSUZ_K01832, EUGRSUZ_I02494, EUGRSUZ_G00759, EUGRSUZ_G02934, EUGRSUZ_F01179, EUGRSUZ_F01195, EUGRSUZ_E00251, EUGRSUZ_D02398, EUGRSUZ_C01308, EUGRSUZ_C03636, EUGRSUZ_B03728, EUGRSUZ_A01262
Mostly uncharacterized, incl. Metallothionein, and Protein response to low sulfur: EUGRSUZ_L01980, A0A058ZX77, EUGRSUZ_K00482, EUGRSUZ_I02494, EUGRSUZ_G00759, EUGRSUZ_G02934, EUGRSUZ_F01195, EUGRSUZ_E00251, EUGRSUZ_D02398, EUGRSUZ_C01308, EUGRSUZ_B03728, EUGRSUZ_A01262
Mixed, incl. Protein response to low sulfur, and Phytosulfokine: EUGRSUZ_K00482, EUGRSUZ_I02494, EUGRSUZ_G00759, EUGRSUZ_G02934, EUGRSUZ_C01308
Nuclear cap binding complex: EUGRSUZ_K01050, EUGRSUZ_J00624, EUGRSUZ_C00634, A0A059D9L3, EUGRSUZ_B03714
Mixed, incl. Metallothionein, and Actin filament severing: EUGRSUZ_L01980, A0A058ZX77, EUGRSUZ_F01195, EUGRSUZ_D02398, EUGRSUZ_A01262
Mixed, incl. ATG8-interacting protein 1/2, and Protein of unknown function DUF936, plant: EUGRSUZ_K00089, EUGRSUZ_H00969, EUGRSUZ_H02902, EUGRSUZ_G01746, EUGRSUZ_E00120, EUGRSUZ_D02304, EUGRSUZ_B03344, EUGRSUZ_B03464
Mostly uncharacterized, incl. PHD - plant homeodomain finger protein, and Apg6 BARA domain: EUGRSUZ_J00455, EUGRSUZ_I01274, EUGRSUZ_H00930, EUGRSUZ_H03183, EUGRSUZ_H03453, EUGRSUZ_H03454, EUGRSUZ_G01659, EUGRSUZ_F00521, EUGRSUZ_F00523, EUGRSUZ_F00996, EUGRSUZ_F03524, EUGRSUZ_F04206, EUGRSUZ_E00288, EUGRSUZ_B01740, EUGRSUZ_B03495, EUGRSUZ_B03639, EUGRSUZ_A02098
Mixed, incl. PHD - plant homeodomain finger protein, and Apg6 BARA domain: EUGRSUZ_J00455, EUGRSUZ_I01274, EUGRSUZ_H00930, EUGRSUZ_H03183, EUGRSUZ_H03453, EUGRSUZ_H03454, EUGRSUZ_G01659, EUGRSUZ_F00521, EUGRSUZ_F00996, EUGRSUZ_E00288, EUGRSUZ_B03639, EUGRSUZ_A02098
Mixed, incl. Cytochrome c oxidase subunit VII, and PHD - plant homeodomain finger protein: EUGRSUZ_J00455, EUGRSUZ_I01274, EUGRSUZ_H03453, EUGRSUZ_E00288, EUGRSUZ_A02098
Mixed, incl. TPX2 central domain, and Magnesium transporter NIPA: EUGRSUZ_L02049, EUGRSUZ_C03058, EUGRSUZ_B03553, EUGRSUZ_A01782, EUGRSUZ_A01835
Mostly uncharacterized, incl. Flowering-promoting factor 1, and Ricin B-like lectin EULS3-like: A0A058ZXL8, EUGRSUZ_K00144, EUGRSUZ_K01063, EUGRSUZ_K01099, EUGRSUZ_K01057, EUGRSUZ_K02912, EUGRSUZ_K03393, EUGRSUZ_J01351, EUGRSUZ_I00795, EUGRSUZ_I01365, EUGRSUZ_I01361, EUGRSUZ_I01338, EUGRSUZ_I02358, EUGRSUZ_H00429, EUGRSUZ_H02788, EUGRSUZ_H03380, EUGRSUZ_H03903, EUGRSUZ_H03634, EUGRSUZ_H04719, EUGRSUZ_F00603, EUGRSUZ_F01449, EUGRSUZ_F02031, EUGRSUZ_F02610, EUGRSUZ_F03298, EUGRSUZ_F03989, EUGRSUZ_F03960, EUGRSUZ_E00231, EUGRSUZ_E02672, EUGRSUZ_D01227, EUGRSUZ_D02116, EUGRSUZ_C00172, EUGRSUZ_C00867, EUGRSUZ_C02099, EUGRSUZ_C04001, EUGRSUZ_B00164, EUGRSUZ_B01304, EUGRSUZ_B01307, EUGRSUZ_B02400, EUGRSUZ_B02361, EUGRSUZ_B02943, EUGRSUZ_B03623, EUGRSUZ_B03947, EUGRSUZ_A00654, EUGRSUZ_A01002, EUGRSUZ_A02073, EUGRSUZ_A02072
Mixed, incl. Flowering-promoting factor 1, and Ricin B-like lectin EULS3-like: A0A058ZXL8, EUGRSUZ_K00144, EUGRSUZ_K01099, EUGRSUZ_K01057, EUGRSUZ_K02912, EUGRSUZ_K03393, EUGRSUZ_I00795, EUGRSUZ_I01365, EUGRSUZ_I01361, EUGRSUZ_I01338, EUGRSUZ_I02358, EUGRSUZ_H00429, EUGRSUZ_H02788, EUGRSUZ_H03903, EUGRSUZ_H04719, EUGRSUZ_F00603, EUGRSUZ_F01449, EUGRSUZ_F02031, EUGRSUZ_F02610, EUGRSUZ_F03298, EUGRSUZ_F03989, EUGRSUZ_F03960, EUGRSUZ_E00231, EUGRSUZ_E02672, EUGRSUZ_C00867, EUGRSUZ_C02099, EUGRSUZ_B00164, EUGRSUZ_B01304, EUGRSUZ_B01307, EUGRSUZ_B02361, EUGRSUZ_B03947, EUGRSUZ_A01002, EUGRSUZ_A02073, EUGRSUZ_A02072
Mixed, incl. Flowering-promoting factor 1, and Ricin B-like lectin EULS3-like: A0A058ZXL8, EUGRSUZ_K00144, EUGRSUZ_K01099, EUGRSUZ_K01057, EUGRSUZ_K02912, EUGRSUZ_K03393, EUGRSUZ_I01365, EUGRSUZ_I01338, EUGRSUZ_I02358, EUGRSUZ_H00429, EUGRSUZ_H02788, EUGRSUZ_H03903, EUGRSUZ_H04719, EUGRSUZ_F00603, EUGRSUZ_F02610, EUGRSUZ_F03298, EUGRSUZ_F03989, EUGRSUZ_F03960, EUGRSUZ_E00231, EUGRSUZ_E02672, EUGRSUZ_C00867, EUGRSUZ_C02099, EUGRSUZ_B00164, EUGRSUZ_B01304, EUGRSUZ_B01307, EUGRSUZ_B03947, EUGRSUZ_A02073, EUGRSUZ_A02072
Mixed, incl. Flowering-promoting factor 1, and Formation of anatomical boundary: EUGRSUZ_K00144, EUGRSUZ_K01099, EUGRSUZ_K01057, EUGRSUZ_K03393, EUGRSUZ_I01338, EUGRSUZ_I02358, EUGRSUZ_H00429, EUGRSUZ_H02788, EUGRSUZ_H03903, EUGRSUZ_H04719, EUGRSUZ_F00603, EUGRSUZ_F02610, EUGRSUZ_F03298, EUGRSUZ_F03989, EUGRSUZ_E00231, EUGRSUZ_E02672, EUGRSUZ_C02099, EUGRSUZ_B00164, EUGRSUZ_B01304, EUGRSUZ_B01307, EUGRSUZ_B03947, EUGRSUZ_A02073
Mixed, incl. Flowering-promoting factor 1, and Formation of anatomical boundary: EUGRSUZ_K00144, EUGRSUZ_K01099, EUGRSUZ_K03393, EUGRSUZ_H00429, EUGRSUZ_H02788, EUGRSUZ_F00603, EUGRSUZ_F02610, EUGRSUZ_F03298, EUGRSUZ_F03989, EUGRSUZ_E00231, EUGRSUZ_E02672, EUGRSUZ_C02099, EUGRSUZ_B01304, EUGRSUZ_B01307, EUGRSUZ_B03947, EUGRSUZ_A02073
Mixed, incl. Flowering-promoting factor 1, and Protein PALE CRESS: EUGRSUZ_K00144, EUGRSUZ_K01099, EUGRSUZ_K03393, EUGRSUZ_F00603, EUGRSUZ_F03298, EUGRSUZ_F03989, EUGRSUZ_E00231, EUGRSUZ_B01304, EUGRSUZ_B01307, EUGRSUZ_B03947, EUGRSUZ_A02073
Mixed, incl. Protein PALE CRESS, and Flowering-promoting factor 1: EUGRSUZ_K00144, EUGRSUZ_K01099, EUGRSUZ_K03393, EUGRSUZ_E00231, EUGRSUZ_B01307, EUGRSUZ_B03947
Mixed, incl. Ricin B-like lectin EULS3-like, and Flowering-promoting factor 1: EUGRSUZ_F00603, EUGRSUZ_F03298, EUGRSUZ_F03989, EUGRSUZ_B01304, EUGRSUZ_A02073
Mixed, incl. Response to low humidity, and Flowering-promoting factor 1: EUGRSUZ_H00429, EUGRSUZ_H02788, EUGRSUZ_F02610, EUGRSUZ_E02672, EUGRSUZ_C02099
Mostly uncharacterized, incl. Protein SOSEKI, magnoliopsida, and AWPM-19-like: EUGRSUZ_K01063, EUGRSUZ_J01351, EUGRSUZ_H03380, EUGRSUZ_H03634, EUGRSUZ_D01227, EUGRSUZ_D02116, EUGRSUZ_C00172, EUGRSUZ_C04001, EUGRSUZ_B02400, EUGRSUZ_B02943, EUGRSUZ_B03623, EUGRSUZ_A00654
Mixed, incl. Protein SOSEKI, magnoliopsida, and Flowering-promoting factor 1: EUGRSUZ_J01351, EUGRSUZ_H03380, EUGRSUZ_C00172, EUGRSUZ_C04001, EUGRSUZ_B02400, EUGRSUZ_B02943
Exon-exon junction complex, and Nuclear-transcribed mRNA catabolic process, nonsense-mediated decay: EUGRSUZ_L02054, EUGRSUZ_J00743, EUGRSUZ_I00375, EUGRSUZ_I00520, EUGRSUZ_I02711, EUGRSUZ_I02641, EUGRSUZ_I02778, EUGRSUZ_G00618, EUGRSUZ_G02792, EUGRSUZ_F03010, EUGRSUZ_E00323, A0A059C2P1, EUGRSUZ_E01189, EUGRSUZ_E01176, A0A059C2Z5, EUGRSUZ_E01334, EUGRSUZ_D01223, EUGRSUZ_A02940
Mostly uncharacterized, incl. Small hydrophilic plant seed protein, and Outer envelope pore protein 37-like: EUGRSUZ_L00481, A0A058ZWW2, EUGRSUZ_L00195, EUGRSUZ_L00476, A0A058ZYF7, EUGRSUZ_K00781, EUGRSUZ_K02306, EUGRSUZ_K02137, EUGRSUZ_J00194, EUGRSUZ_J00195, EUGRSUZ_I00326, EUGRSUZ_I01313, EUGRSUZ_I02210, EUGRSUZ_I02516, MLO-14, EUGRSUZ_H02355, EUGRSUZ_H03224, EUGRSUZ_G01513, EUGRSUZ_G03071, EUGRSUZ_F02560, EUGRSUZ_F03221, EUGRSUZ_E01616, EUGRSUZ_E03397, EUGRSUZ_D01249, EUGRSUZ_D01533, EUGRSUZ_C01037, EUGRSUZ_C01071, EUGRSUZ_C01960, EUGRSUZ_C02732, EUGRSUZ_C03710, EUGRSUZ_C03707, EUGRSUZ_A00426
Mostly uncharacterized, incl. Outer envelope pore protein 37-like, and Stress enhanced protein 1/2, chloroplastic: EUGRSUZ_L00481, A0A058ZWW2, EUGRSUZ_L00195, EUGRSUZ_L00476, A0A058ZYF7, EUGRSUZ_K02306, EUGRSUZ_K02137, EUGRSUZ_J00195, EUGRSUZ_I00326, EUGRSUZ_I01313, EUGRSUZ_I02210, EUGRSUZ_I02516, EUGRSUZ_H02355, EUGRSUZ_H03224, EUGRSUZ_G01513, EUGRSUZ_G03071, EUGRSUZ_F02560, EUGRSUZ_F03221, EUGRSUZ_E03397, EUGRSUZ_D01249, EUGRSUZ_D01533, EUGRSUZ_C01037, EUGRSUZ_C01071, EUGRSUZ_C01960, EUGRSUZ_C03710, EUGRSUZ_C03707, EUGRSUZ_A00426
Mixed, incl. Outer envelope pore protein 37-like, and Stress enhanced protein 1/2, chloroplastic: EUGRSUZ_L00481, EUGRSUZ_L00195, EUGRSUZ_L00476, A0A058ZYF7, EUGRSUZ_K02306, EUGRSUZ_K02137, EUGRSUZ_J00195, EUGRSUZ_I00326, EUGRSUZ_I02210, EUGRSUZ_H03224, EUGRSUZ_G01513, EUGRSUZ_F02560, EUGRSUZ_E03397, EUGRSUZ_D01249, EUGRSUZ_D01533, EUGRSUZ_C01037, EUGRSUZ_C01071, EUGRSUZ_C03710, EUGRSUZ_C03707, EUGRSUZ_A00426
Mixed, incl. Nuclear pore organization, and Small hydrophilic plant seed protein: EUGRSUZ_L00195, EUGRSUZ_L00476, A0A058ZYF7, EUGRSUZ_K02306, EUGRSUZ_J00195, EUGRSUZ_I02210, EUGRSUZ_G01513, EUGRSUZ_E03397, EUGRSUZ_D01249, EUGRSUZ_C01037
Mixed, incl. Small hydrophilic plant seed protein, and Diphthamide biosynthesis protein 3/4-like: EUGRSUZ_L00195, A0A058ZYF7, EUGRSUZ_J00195, EUGRSUZ_G01513, EUGRSUZ_E03397
